CDH4
Organism: Sus scrofa

Ligands in cell-cell communication lists:
CDH2: listed by ConnectomeDB2025; inferred from the human pair; PMID 10662782
CDH4: listed by ConnectomeDB2025; inferred from the human pair; PMID 1712604
KLRG1: listed by ConnectomeDB2025; inferred from the human pair; PMID 16461340